Nicotinate and nicotinamide metabolism - Nonlabens ponticola
KEGG pathway noj00760
Organism: Nonlabens ponticola (Prokaryotes > Bacteria > Bacteroidota > Nonlabens)
Projected from a reference pathway through KEGG orthologs, so not all of it need apply to this organism.
Only part of this genome's gene assignments is listed here.
Class: Metabolism > Metabolism of cofactors and vitamins

Reactions:
Quinolinate => Nicotinate D-ribonucleotide. Nicotinate D-ribonucleotide + Diphosphate + CO2 <=> Quinolinate + 5-Phospho-alpha-D-ribose 1-diphosphate (R03348, EC 2.4.2.19). Catalysed by nicotinate-nucleotide pyrophosphorylase (carboxylating): nadC (EJ995_09510).
Deamino-NAD+ => NAD+. ATP + Deamino-NAD+ + Ammonia <=> AMP + Diphosphate + NAD+ (R00189, EC 6.3.1.5). Catalysed by NAD+ synthase: nadE (EJ995_12950).
Succinate semialdehyde => Succinate. Succinate semialdehyde + NAD+ + H2O <=> Succinate + NADH + H+ (R00713, EC 1.2.1.16). Catalysed by succinate-semialdehyde dehydrogenase / glutarate-semialdehyde dehydrogenase: EJ995_08010.
Succinate semialdehyde => Succinate. Succinate semialdehyde + NADP+ + H2O <=> Succinate + NADPH + H+ (R00714, EC 1.2.1.16, 1.2.1.79). Catalysed by succinate-semialdehyde dehydrogenase / glutarate-semialdehyde dehydrogenase: EJ995_08010.
Nicotinate D-ribonucleotide => Nicotinate D-ribonucleoside. Nicotinate D-ribonucleotide + H2O <=> Nicotinate D-ribonucleoside + Orthophosphate (R03346, EC 3.1.3.5). Catalysed by 5'/3'-nucleotidase: surE (EJ995_04925).
Nicotinamide D-ribonucleotide => Nicotinamide-beta-riboside. Nicotinamide D-ribonucleotide + H2O <=> Nicotinamide-beta-riboside + Orthophosphate (R02323, EC 3.1.3.5). Catalysed by 5'/3'-nucleotidase: surE.

Modules complete in this genome:
NAD biosynthesis, tryptophan => quinolinate => NAD (M00912)
